L-valine degradation in Streptomyces gilvosporeus

Class: Amino-acid degradation. Proteins placed by automatic annotation (unreviewed entries).

Member: valine dehydrogenase (NAD(+)) (EC 1.4.1.23). Genes: B1H19_20000 (A0A1V0TTR9)
  L-valine + NAD(+) + H2O = 3-methyl-2-oxobutanoate + NH4(+) + NADH + H(+) [RHEA:30763]
